Reactions with no subsystem in unclassified Oscillibacter (metagenomic species pangenome msp_0640) (part 2 of 2)
Subsystem of Gut microbiome atlas model msp_0640, a genome-scale metabolic model of unclassified Oscillibacter (metagenomic species pangenome msp_0640). It holds 403 reactions.

196. Lysophospholipase L1 (2-acylglycerophosphotidate, n-C12:0) (periplasm) (rxn08796), EC 3.1.1.5
   H2O + 1-dodecanoyl-sn-glycerol 3-phosphate => H+ + Glycerol-3-phosphate + ddca  (cytosol)

197. glycerol-3-phosphate acyltransferase (C14:0) (rxn08547), EC 2.3.1.15
   Glycerol-3-phosphate + Myristoyl-ACP => ACP + 1-tetradecanoyl-sn-glycerol 3-phosphate  (cytosol)

198. Lysophospholipase L1 (2-acylglycerophosphotidate, n-C14:0) (periplasm) (rxn08797), EC 3.1.1.5
   H2O + 1-tetradecanoyl-sn-glycerol 3-phosphate => H+ + Glycerol-3-phosphate + Myristic acid  (cytosol)

199. glycerol-3-phosphate acyltransferase (C16:0) (rxn08549), EC 2.3.1.15
   Glycerol-3-phosphate + Palmitoyl-ACP => ACP + 1-hexadecanoyl-sn-glycerol 3-phosphate  (cytosol)

200. 1-hexadecanoyl-sn-glycerol 3-phosphate O-acyltransferase (n-C16:0) (rxn08086), EC 2.3.1.51
   Palmitoyl-ACP + 1-hexadecanoyl-sn-glycerol 3-phosphate => ACP + 1,2-dihexadecanoyl-sn-glycerol 3-phosphate  (cytosol)

201. Lysophospholipase L1 (2-acylglycerophosphotidate, n-C16:0) (periplasm) (rxn08799), EC 3.1.1.5
   H2O + 1-hexadecanoyl-sn-glycerol 3-phosphate => H+ + Glycerol-3-phosphate + Palmitate  (cytosol)

202. glycerol-3-phosphate acyltransferase (C16:1) (rxn08550), EC 2.3.1.15
   Glycerol-3-phosphate + Hexadecenoyl-ACP => ACP + 1-hexadec-9-enoyl-sn-glycerol 3-phosphate  (cytosol)

203. 1-hexadec-7-enoyl-sn-glycerol 3-phosphate O-acyltransferase (n-C16:1) (rxn08087), EC 2.3.1.51
   Hexadecenoyl-ACP + 1-hexadec-9-enoyl-sn-glycerol 3-phosphate => ACP + 1,2-dihexadec-9-enoyl-sn-glycerol 3-phosphate  (cytosol)

204. Lysophospholipase L1 (2-acylglycerophosphotidate, n-C16:1) (periplasm) (rxn08800), EC 3.1.1.5
   H2O + 1-hexadec-9-enoyl-sn-glycerol 3-phosphate => H+ + Glycerol-3-phosphate + hexadecenoate  (cytosol)

205. glycerol-3-phosphate acyltransferase (C18:0) (rxn08551), EC 2.3.1.15
   Glycerol-3-phosphate + Octadecanoyl-ACP => ACP + 1-octadecanoyl-sn-glycerol 3-phosphate  (cytosol)

206. 1-octadecanoyl-sn-glycerol 3-phosphate O-acyltransferase (n-C18:0) (rxn08088), EC 2.3.1.51
   Octadecanoyl-ACP + 1-octadecanoyl-sn-glycerol 3-phosphate => ACP + 1,2-dioctadecanoyl-sn-glycerol 3-phosphate  (cytosol)

207. Lysophospholipase L1 (2-acylglycerophosphotidate, n-C18:0) (periplasm) (rxn08801), EC 3.1.1.5
   H2O + 1-octadecanoyl-sn-glycerol 3-phosphate => H+ + Glycerol-3-phosphate + ocdca  (cytosol)

208. palmitoyl-glycerol-3-phosphate O-acyltransferase (rxn10202), EC 2.3.1.15
   Glycerol-3-phosphate + Palmitoyl-CoA => CoA + 1-hexadecanoyl-sn-glycerol 3-phosphate  (cytosol)

209. palmitoyl-1-acylglycerol-3-phosphate O-acyltransferase (rxn10211), EC 2.3.1.51
   Palmitoyl-CoA + 1-hexadecanoyl-sn-glycerol 3-phosphate => CoA + 1,2-dihexadecanoyl-sn-glycerol 3-phosphate  (cytosol)

210. fatty-acid-CoA ligase (octadecanoate transport via vectoral Co-A coupling) (rxn08454), EC 6.2.1.3
   ATP + CoA + H+ + ocdca => PPi + AMP + strcoa  (cytosol)

211. stearoyl-1-acylglycerol-3-phosphate O-acyltransferase (rxn10213), EC 2.3.1.51
   strcoa + 1-octadecanoyl-sn-glycerol 3-phosphate => CoA + 1,2-dioctadecanoyl-sn-glycerol 3-phosphate  (cytosol)

212. fatty-acid-CoA ligase (hexadecenoate transport via vectoral Co-A coupling) (rxn08453), EC 6.2.1.3
   ATP + CoA + H+ + hexadecenoate => PPi + AMP + Hexadecenoyl-CoA  (cytosol)

213. myristoyl-1-acylglycerol-3-phosphate O-acyltransferase (rxn10212), EC 2.3.1.51
   Myristoyl-CoA + 1-tetradecanoyl-sn-glycerol 3-phosphate => CoA + 1,2-ditetradecanoyl-sn-glycerol 3-phosphate  (cytosol)

214. fatty-acid-CoA ligase (dodecanoate transport via vectoral Co-A coupling) (rxn08449), EC 6.2.1.3
   ATP + CoA + H+ + ddca => PPi + AMP + Lauroyl-CoA  (cytosol)

215. fatty-acid-CoA ligase (octadecenoate transport via vectoral Co-A coupling) (rxn08455), EC 6.2.1.3
   ATP + CoA + H+ + octadecenoate => PPi + AMP + Octadecenoyl-CoA  (cytosol)

216. Lysophospholipase L1 (2-acylglycerophosphotidate, n-C14:1) (periplasm) (rxn08798), EC 3.1.1.5
   H2O + 1-tetradec-7-enoyl-sn-glycerol 3-phosphate => H+ + Glycerol-3-phosphate + tetradecenoate  (cytosol)

217. fatty-acid-CoA ligase (tetradecenoate transport via vectoral Co-A coupling) (rxn08451), EC 6.2.1.3
   ATP + CoA + H+ + tetradecenoate => PPi + AMP + Tetradecenoyl-CoA  (cytosol)

218. cysteine synthase (Thiosulfate) (rxn05733), EC 4.2.99.8, 2.5.1.47, 2.5.1.49
   H2S2O3 + O-Acetyl-L-serine + trdrd => Acetate + Sulfite + L-Cysteine + trdox  (cytosol)

219. Chloride:hydrogen-peroxide oxidoreductase (rxn05762), EC 1.11.1.10
   H2O2 + 2 Cl- + 2 RH <=> 2 H2O + 2 RCl  (cytosol)

220. chloride:hydrogen-peroxide oxidoreductase (rxn13963), EC 1.11.1.10
   H2O2 + Cl- + RH <=> 2 H2O + RCl  (cytosol)

221. 3-Acylpyruvate acylhydrolase (rxn05856), EC 3.7.1.5
   H2O + 3-Acylpyruvate => Pyruvate + Carboxylic acid + H+  (cytosol)

222. Secondary_alcohol:NAD+ oxidoreductase (rxn05872), EC 1.1.1.1
   NADH + H+ + Ketone => NAD + Secondary alcohol  (cytosol)

223. Orthophosphoric-monoester phosphohydrolase (alkaline optimum) (rxn05874), EC 3.1.3.1, 3.1.3.2
   H2O + Phosphate monoester => Phosphate + Alcohol + H+  (cytosol)

224. L-Histidinal:NAD+ oxidoreductase (rxn05934), EC 1.1.1.23
   2 NADH + H+ + L-Histidine => H2O + 2 NAD + L-Histidinal  (cytosol)

225. 2-Lysophosphatidylcholine acylhydrolase (rxn05962), EC 3.1.1.5
   2 H2O + Lecithin => 2 Carboxylic acid + 2 H+ + Glycerophosphocholine  (cytosol)

226. (S)-2-Hydroxy-acid:oxygen 2-oxidoreductase (rxn05979), EC 1.1.3.15
   O2 + (S)-2-Hydroxyacid => H2O2 + 2-Oxo acid  (cytosol)

227. rxn05778, EC 1.4.1.1, 1.4.1.2, 1.4.1.3, 1.4.1.4, 1.4.1.5, 1.4.1.7, 1.4.1.8, 1.4.1.9, 1.4.1.10, 1.4.1.12, 1.4.1.15, 1.4.1.19, 1.4.1.20
   NADH + NH3 + 2-Oxo acid => H2O + NAD + alpha-Amino acid  (cytosol)

228. rxn05779, EC 1.4.1.1, 1.4.1.2, 1.4.1.3, 1.4.1.4, 1.4.1.5, 1.4.1.7, 1.4.1.8, 1.4.1.9, 1.4.1.10, 1.4.1.12, 1.4.1.15, 1.4.1.19, 1.4.1.20
   NADPH + NH3 + 2-Oxo acid => H2O + NADP + alpha-Amino acid  (cytosol)

229. 2,3-Dimethylmalate pyruvate-lyase (rxn05988), EC 4.1.3.32
   (2R,3S)-2,3-Dimethylmalate => Pyruvate + Propionate  (cytosol)

230. acyl-[acyl-carrier-protein]:NAD+ oxidoreductase (rxn05994), EC 1.3.1.9
   NADH + H+ + trans-2,3-Dehydroacyl-[acyl-carrier protein] => NAD + Acyl-[acyl-carrier protein]  (cytosol)

231. NADH:ubiquinone oxidoreductase (rxn06108), EC 1.6.5.3
   NADH + H+ + Q => NAD + QH2  (cytosol)

232. Protein-tyrosine-phosphate phosphohydrolase (rxn06182), EC 3.1.3.48
   H2O + Protein tyrosine phosphate => Phosphate + H+ + Protein tyrosine  (cytosol)

233. rxn06285, EC 2.1.1.72
   S-Adenosyl-L-methionine + DNA adenine => S-Adenosyl-homocysteine + H+ + DNA 6-methylaminopurine  (cytosol)

234. S-Adenosyl-L-methionine:DNA-cytosine N-methyltransferase (rxn06293), EC 2.1.1.113
   S-Adenosyl-L-methionine + DNA cytosine => S-Adenosyl-homocysteine + H+ + DNA N4-methylcytosine  (cytosol)

235. (3R)-3-Hydroxyacyl-CoA hydro-lyase (rxn06347), EC 4.2.1.17
   (R)-3-Hydroxyacyl-CoA <=> H2O + cis-2,3-Dehydroacyl-CoA  (cytosol)

236. rxn06394, EC 3.2.1.18
   H2O + GM3 => Neu5Ac + LacCer  (cytosol)

237. tRNA-guanine:queuine tRNA-ribosyltransferase (rxn06485), EC 2.4.2.29
   Base Q + tRNA guanine => H+ + Guanine + tRNA queuine  (cytosol)

238. Monoamide of a dicarboxylic acid amidohydrolase (rxn06489), EC 3.5.1.3
   H2O + Monoamide of a dicarboxylic acid => NH3 + Dicarboxylate  (cytosol)

239. (S)-2-haloacid halidohydrolase (rxn06500), EC 3.8.1.2, 3.8.1.10
   H2O + (S)-2-Haloacid <=> 2 H+ + Halide + (R)-2-Hydroxyacid  (cytosol)

240. Monocarboxylic acid amide amidohydrolase (rxn06522), EC 3.5.1.4
   H2O + Monocarboxylic acid amide => NH3 + Carboxylic acid  (cytosol)

241. S-(2-Hydroxyacyl)glutathione hydrolase (rxn06584), EC 3.1.2.6
   H2O + S-(2-Hydroxyacyl)glutathione => GSH + 2-Hydroxy carboxylate  (cytosol)

242. arsenate reductase (rxn08171), EC 1.20.4.1
   2 GSH + 2 H+ + Arsenate <=> H2O + Oxidized glutathione + Arsenite  (cytosol)

243. Aminoacyl-tRNA aminoacylhydrolase (rxn06624), EC 3.1.1.29
   H2O + N-Substituted aminoacyl-tRNA => H+ + tRNA + N-Substituted amino acid  (cytosol)

244. 2'-Deoxyribonucleoside triphosphate:oxydized-thioredoxin (rxn06648), EC 1.17.4.2
   Ribonucleoside triphosphate + trdrd => H2O + 2'-Deoxyribonucleoside triphosphate + trdox  (cytosol)

245. Biotin:apo-[acetyl-CoA:carbondioxide ligase (ADP-forming)] ligase (rxn06726), EC 6.3.4.15
   ATP + H+ + BIOT + Apo-[acetyl-CoA carboxylase] => PPi + AMP + Holo-[acetyl-CoA carboxylase]  (cytosol)

246. rxn06752, EC 3.2.1.18
   H2O + GM2 => Neu5Ac + GA2  (cytosol)

247. beta-D-Galactosyl-1,4-beta-D-glucosylceramide (rxn02495), EC 3.2.1.52
   H2O + GA2 => N-Acetyl-D-chondrosamine + LacCer  (cytosol)

248. rxn06760, EC 3.2.1.18
   H2O + GD1a => Neu5Ac + GM1  (cytosol)

249. Formate acetyltransferase-glycine (rxn06768), EC 1.97.1.4
   S-Adenosyl-L-methionine + Dihydroflavodoxin + [Formate C-acetyltransferase]-glycine <=> L-Methionine + 5'-Deoxyadenosine + Flavodoxin semiquinone + [Formate C-acetyltransferase]-glycin-2-yl radical  (cytosol)

250. Cyanoglycoside glucohydrolase (rxn06823), EC 3.2.1.21
   H2O + Cyanoglycoside => D-Glucose + Cyanohydrin  (cytosol)

251. Amylomaltase (maltohexaose) (rxn08129), EC 2.4.1.25
   Maltose + Maltohexaose <=> D-Glucose + Maltoheptaose  (cytosol)

252. Glucokinase (rxn09502), EC 2.7.1.2
   ATP + D-Glucose => ADP + beta-D-Glucose 6-phosphate  (cytosol)

253. beta-glucosidase (methyl-alpha-D-glucoside) (rxn09978), EC 3.2.1.21
   H2O + alpha-Methyl-D-glucoside <=> D-Glucose + Methanol  (cytosol)

254. beta-glucosidase (rxn09979), EC 3.2.1.21
   H2O + beta-Methylglucoside <=> D-Glucose + Methanol  (cytosol)

255. Protein-L-glutamate-O4-methyl-ester acylhydrolase (rxn06196), EC 3.1.1.61
   H2O + Protein glutamate methyl ester <=> H+ + Methanol + Protein glutamate  (cytosol)

256. S-Adenosyl-L-methionine:protein-L-glutamate O-methyltransferase (rxn06195), EC 2.1.1.80
   S-Adenosyl-L-methionine + Protein glutamate => S-Adenosyl-homocysteine + Protein glutamate methyl ester  (cytosol)

257. UDP-glucose:1,2-diacyl-3-O-(alpha-D-glucopyranosyl)-sn-glycerol (rxn06869), EC 2.4.1.208
   UDP-glucose + 1,2-Diacyl-3-O-(alpha-D-glucopyranosyl)-sn-glycerol <=> UDP + Glcalpha1->2Glcalpha1->3acyl2Gro  (cytosol)

258. rxn06889, EC 1.1.1.1
   cis-3-Chloro-2-propene-1-ol => 2 H+ + cis-3-Chloroallyl aldehyde  (cytosol)

259. Formyl-L-methionyl peptide amidohydrolase (rxn06947), EC 3.5.1.88
   H2O + Formyl-L-methionyl peptide <=> Formate + H+ + Methionyl peptide  (cytosol)

260. rubredoxin:superoxide oxidoreductase (rxn06958), EC 1.15.1.2
   2 H+ + O2- + Reduced rubredoxin <=> H2O2 + Oxidized rubredoxin  (cytosol)

261. N-carbamoyl-L-amino acid amidohydrolase (rxn06968), EC 3.5.1.87
   H2O + H+ + N-Carbamoyl-L-amino acid <=> CO2 + NH3 + L-Amino acid  (cytosol)

262. rxn07056, EC 3.5.1.1, 3.5.1.2, 3.5.1.3, 3.5.1.4, 3.5.1.5, 3.5.1.6, 3.5.1.12, 3.5.1.19, 3.5.1.20, 3.5.1.29, 3.5.1.30, 3.5.1.35, 3.5.1.38, 3.5.1.42, 3.5.1.43, 3.5.1.44
   H2O + Amide => NH3 + Carboxylic acid  (cytosol)

263. rxn07059, EC 3.5.3.5, 3.5.3.6, 3.5.3.9, 3.5.3.12, 3.5.3.13
   NH3 + Amide => H2O + H+ + Amidines  (cytosol)

264. NADH:quinone oxidoreductase (rxn07251), EC 1.6.5.2
   NADH + H+ + Chinone => NAD + Quinol  (cytosol)

265. FAD AMP-lyase (cyclic-FMN-forming) (rxn07452), EC 4.6.1.15
   AMP + Riboflavin cyclic-4',5'-phosphate => FAD  (cytosol)

266. 3-oxoacyl-[acyl-carrier-protein] reductase (n-C12:1) (rxn07987), EC 1.1.1.100
   NADPH + H+ + 3-oxo-cis-dodec-5-enoyl-[acyl-carrier protein] => NADP + (R)-3-hydroxy-cis-dodec-5-enoyl-[acyl-carrier protein]  (cytosol)

267. 3-oxoacyl-[acyl-carrier-protein] reductase (n-C14:1) (rxn07989), EC 1.1.1.100
   NADPH + H+ + 3-oxo-cis-myristol-7-eoyl-[acyl-carrier protein] => NADP + (R)-3-hydroxy-cis-myristol-7-eoyl-[acyl-carrier protein]  (cytosol)

268. 3-oxoacyl-[acyl-carrier-protein] reductase (n-C16:1) (rxn07991), EC 1.1.1.100
   NADPH + H+ + 3-oxo-cis-palm-9-eoyl-[acyl-carrier protein] => NADP + (R)-3-hydroxy-cis-palm-9-eoyl-[acyl-carrier protein]  (cytosol)

269. 3-oxoacyl-[acyl-carrier-protein] reductase (n-C18:0) (rxn07992), EC 1.1.1.100
   NADPH + H+ + 3-Oxooctadecanoyl-[acyl-carrier protein] => NADP + R-3-Hydroxyoctadecanoyl-acyl-carrierprotein-  (cytosol)

270. 3-oxoacyl-[acyl-carrier-protein] reductase (n-C18:1) (rxn07993), EC 1.1.1.100
   NADPH + H+ + 3-oxo-cis-vacc-11-enoyl-[acyl-carrier protein] => NADP + (R)-3-hydroxy-cis-vacc-11-enoyl-[acyl-carrier protein]  (cytosol)

271. 3-oxoacyl-[acyl-carrier-protein] reductase (n-C4:0) (rxn07994), EC 1.1.1.100
   NADPH + H+ + Acetoacetyl-ACP => NADP + (R)-3-Hydroxyacyl-[acyl-carrier protein]  (cytosol)

272. allantoate amidohydrolase (rxn08114), EC 3.5.3.9
   2 H2O + 2 H+ + Allantoate => CO2 + 2 NH3 + Ureidoglycolate  (cytosol)

273. diacylglycerol kinase (n-C12:0) (rxn08294), EC 2.7.1.107
   ATP + 1,2-Diacyl-sn-glycerol didodecanoyl => ADP + 1,2-didodecanoyl-sn-glycerol 3-phosphate  (cytosol)

274. diacylglycerol kinase (n-C14:0) (rxn08295), EC 2.7.1.107
   ATP + 1,2-Diacyl-sn-glycerol ditetradecanoyl => ADP + 1,2-ditetradecanoyl-sn-glycerol 3-phosphate  (cytosol)

275. diacylglycerol kinase (n-C14:1) (rxn08296), EC 2.7.1.107
   ATP + 1,2-Diacyl-sn-glycerol ditetradec-7-enoyl => ADP + 1,2-ditetradec-7-enoyl-sn-glycerol 3-phosphate  (cytosol)

276. diacylglycerol kinase (n-C16:0) (rxn08297), EC 2.7.1.107
   ATP + 1,2-Diacyl-sn-glycerol dihexadecanoyl => ADP + 1,2-dihexadecanoyl-sn-glycerol 3-phosphate  (cytosol)

277. diacylglycerol kinase (n-C16:1) (rxn08298), EC 2.7.1.107
   ATP + 1,2-Diacyl-sn-glycerol dihexadec-9-enoyl => ADP + 1,2-dihexadec-9-enoyl-sn-glycerol 3-phosphate  (cytosol)

278. diacylglycerol kinase (n-C18:0) (rxn08299), EC 2.7.1.107
   ATP + 1,2-Diacyl-sn-glycerol dioctadecanoyl => ADP + 1,2-dioctadecanoyl-sn-glycerol 3-phosphate  (cytosol)

279. diacylglycerol kinase (n-C18:1) (rxn08300), EC 2.7.1.107
   ATP + 1,2-Diacyl-sn-glycerol dioctadec-11-enoyl => ADP + 1,2-dioctadec-11-enoyl-sn-glycerol 3-phosphate  (cytosol)

280. enoyl-[acyl-carrier-protein] reductase (NADH) (n-C12:1) (rxn08386), EC 1.3.1.9
   NADH + H+ + trans-3-cis-5-dodecenoyl-[acyl-carrier protein] => NAD + cis-dodec-5-enoyl-[acyl-carrier protein]  (cytosol)

281. enoyl-[acyl-carrier-protein] reductase (NADH) (n-C14:1) (rxn08390), EC 1.3.1.9
   NADH + H+ + trans-3-cis-7-myristoleoyl-[acyl-carrier protein] => NAD + Tetradecenoyl-ACP  (cytosol)

282. enoyl-[acyl-carrier-protein] reductase (NADH) (n-C16:1) (rxn08394), EC 1.3.1.9
   NADH + H+ + trans-3-cis-9-palmitoleoyl-[acyl-carrier protein] => NAD + Hexadecenoyl-ACP  (cytosol)

283. enoyl-[acyl-carrier-protein] reductase (NADH) (n-C18:0) (rxn08396), EC 1.3.1.9
   NADH + H+ + trans-octadec-2-enoyl-[acyl-carrier protein] => NAD + Octadecanoyl-ACP  (cytosol)

284. enoyl-[acyl-carrier-protein] reductase (NADH) (n-C18:1) (rxn08398), EC 1.3.1.9
   NADH + H+ + trans-3-cis-11-vacceoyl-[acyl-carrier protein] => NAD + Octadecenoyl-ACP  (cytosol)

285. 3-hydroxyacyl-CoA dehydratase (3-hydroxyoctadecanoyl-CoA) (rxn08413), EC 4.2.1.17
   H2O + (2E)-Octadecenoyl-CoA => (S)-3-Hydroxyoctadecanoyl-CoA  (cytosol)

286. fatty-acid-CoA ligase (decanoate transport via vectoral Co-A coupling) (rxn08448), EC 6.2.1.3
   ATP + CoA + H+ + Decanoate => PPi + AMP + Decanoyl-CoA  (cytosol)

287. fatty-acid-CoA ligase (hexanoate transport via vectoral Co-A coupling) (rxn08456), EC 6.2.1.3
   ATP + CoA + H+ + Hexanoate => PPi + AMP + Hexanoyl-CoA  (cytosol)

288. fatty-acid-CoA ligase (octanoate transport via vectoral Co-A coupling) (rxn08457), EC 6.2.1.3
   ATP + CoA + H+ + octanoate => PPi + AMP + Octanoyl-CoA  (cytosol)

289. aldose-1-epimerase (rxn08582), EC 5.1.3.3
   beta D-Galactose <=> Galactose  (cytosol)

290. L-Lactate dehydrogenase (ubiquinone) (rxn08792), EC 1.1.2.3
   L-Lactate + Ubiquinone-8 => Pyruvate + Ubiquinol-8  (cytosol)

291. L-Lactate dehydrogenase (menaquinone) (rxn08793), EC 1.1.2.3
   L-Lactate + Menaquinone 8 => Pyruvate + Menaquinol 8  (cytosol)

292. Lysophospholipase L1 (2-acylglycerophosphoethanolamine, n-C12:0) (periplasm) (rxn08803), EC 3.1.1.5
   H2O + 1-Acyl-sn-glycero-3-phosphoethanolamine dodecanoyl => H+ + Glycerophosphoethanolamine + ddca  (cytosol)

293. Lysophospholipase L1 (2-acylglycerophosphoethanolamine, n-C14:0) (periplasm) (rxn08804), EC 3.1.1.5
   H2O + 1-Acyl-sn-glycero-3-phosphoethanolamine tetradecanoyl => H+ + Glycerophosphoethanolamine + Myristic acid  (cytosol)

294. Lysophospholipase L1 (2-acylglycerophosphoethanolamine, n-C14:1) (periplasm) (rxn08805), EC 3.1.1.5
   H2O + 1-Acyl-sn-glycero-3-phosphoethanolamine tetradec-7-enoyl => H+ + Glycerophosphoethanolamine + tetradecenoate  (cytosol)

295. Lysophospholipase L1 (2-acylglycerophosphoethanolamine, n-C16:0) (periplasm) (rxn08806), EC 3.1.1.5
   H2O + 1-Acyl-sn-glycero-3-phosphoethanolamine hexadecanoyl => H+ + Palmitate + Glycerophosphoethanolamine  (cytosol)

296. Lysophospholipase L1 (2-acylglycerophosphoethanolamine, n-C16:1) (periplasm) (rxn08807), EC 3.1.1.5
   H2O + 1-Acyl-sn-glycero-3-phosphoethanolamine hexadec-9-enoyl => H+ + Glycerophosphoethanolamine + hexadecenoate  (cytosol)

297. Lysophospholipase L1 (2-acylglycerophosphoethanolamine, n-C18:0) (periplasm) (rxn08808), EC 3.1.1.5
   H2O + H+ + L-2-Lysophosphatidylethanolamine => Glycerophosphoethanolamine + ocdca  (cytosol)

298. Lysophospholipase L1 (2-acylglycerophosphoethanolamine, n-C18:1) (periplasm) (rxn08809), EC 3.1.1.5
   H2O + L-2-Lysophosphatidylethanolamine => H+ + Glycerophosphoethanolamine + octadecenoate  (cytosol)

299. Lysophospholipase L1 (2-acylglycerophosphoglycerol, n-C12:0) (periplasm) (rxn08810), EC 3.1.1.5
   H2O + 1-Acyl-sn-glycero-3-phosphoglycerol dodecanoyl => H+ + ddca + Glycerophosphoglycerol  (cytosol)

300. Lysophospholipase L1 (2-acylglycerophosphoglycerol, n-C14:0) (periplasm) (rxn08811), EC 3.1.1.5
   H2O + 1-Acyl-sn-glycero-3-phosphoglycerol tetradecanoyl => H+ + Glycerophosphoglycerol + Myristic acid  (cytosol)

301. Lysophospholipase L1 (2-acylglycerophosphoglycerol, n-C14:1) (periplasm) (rxn08812), EC 3.1.1.5
   H2O + 1-Acyl-sn-glycero-3-phosphoglycerol tetradec-7-enoyl => H+ + Glycerophosphoglycerol + tetradecenoate  (cytosol)

302. Lysophospholipase L1 (2-acylglycerophosphoglycerol, n-C16:0) (periplasm) (rxn08813), EC 3.1.1.5
   H2O + 1-Acyl-sn-glycero-3-phosphoglycerol hexadecanoyl => H+ + Palmitate + Glycerophosphoglycerol  (cytosol)

303. Lysophospholipase L1 (2-acylglycerophosphoglycerol, n-C16:1) (periplasm) (rxn08814), EC 3.1.1.5
   H2O + 1-Acyl-sn-glycero-3-phosphoglycerol hexadec-9-enoyl => H+ + Glycerophosphoglycerol + hexadecenoate  (cytosol)

304. Lysophospholipase L1 (2-acylglycerophosphoglycerol, n-C18:0) (periplasm) (rxn08815), EC 3.1.1.5
   H2O + 1-Acyl-sn-glycero-3-phosphoglycerol octadecanoyl => H+ + ocdca + Glycerophosphoglycerol  (cytosol)

305. Lysophospholipase L1 (2-acylglycerophosphoglycerol, n-C18:1) (periplasm) (rxn08816), EC 3.1.1.5
   H2O + 1-Acyl-sn-glycero-3-phosphoglycerol octadec-11-enoyl => H+ + Glycerophosphoglycerol + octadecenoate  (cytosol)

306. Lysophospholipase L2 (2-acylglycerophosphotidate, n-C12:0) (rxn08817), EC 3.1.1.5
   H2O + 2-dodecanoyl-sn-glycerol 3-phosphate => H+ + Glycerol-3-phosphate + ddca  (cytosol)

307. Lysophospholipase L2 (2-acylglycerophosphotidate, n-C14:0) (rxn08818), EC 3.1.1.5
   H2O + 2-tetradecanoyl-sn-glycerol 3-phosphate => H+ + Glycerol-3-phosphate + Myristic acid  (cytosol)

308. Lysophospholipase L2 (2-acylglycerophosphotidate, n-C14:1) (rxn08819), EC 3.1.1.5
   H2O + 2-tetradec-7-enoyl-sn-glycerol 3-phosphate => H+ + Glycerol-3-phosphate + tetradecenoate  (cytosol)

309. Lysophospholipase L2 (2-acylglycerophosphotidate, n-C16:0) (rxn08820), EC 3.1.1.5
   H2O + 2-hexadecanoyl-sn-glycerol 3-phosphate => H+ + Glycerol-3-phosphate + Palmitate  (cytosol)

310. Lysophospholipase L2 (2-acylglycerophosphotidate, n-C16:1) (rxn08821), EC 3.1.1.5
   H2O + 2-hexadec-9-enoyl-sn-glycerol 3-phosphate => H+ + Glycerol-3-phosphate + hexadecenoate  (cytosol)

311. Lysophospholipase L2 (2-acylglycerophosphotidate, n-C18:0) (rxn08822), EC 3.1.1.5
   H2O + 2-octadecanoyl-sn-glycerol 3-phosphate => H+ + Glycerol-3-phosphate + ocdca  (cytosol)

312. Lysophospholipase L2 (2-acylglycerophosphotidate, n-C18:1) (rxn08823), EC 3.1.1.5
   H2O + 2-octadec-11-enoyl-sn-glycerol 3-phosphate => H+ + Glycerol-3-phosphate + octadecenoate  (cytosol)

313. Lysophospholipase L2 (2-acylglycerophosphoethanolamine, n-C12:0) (rxn08838), EC 3.1.1.5
   H2O + 2-Acyl-sn-glycero-3-phosphoethanolamine dodecanoyl => H+ + Glycerophosphoethanolamine + ddca  (cytosol)

314. Lysophospholipase L2 (2-acylglycerophosphoethanolamine, n-C14:0) (rxn08839), EC 3.1.1.5
   H2O + 2-Acyl-sn-glycero-3-phosphoethanolamine tetradecanoyl => H+ + Glycerophosphoethanolamine + Myristic acid  (cytosol)

315. Lysophospholipase L2 (2-acylglycerophosphoethanolamine, n-C14:1) (rxn08840), EC 3.1.1.5
   H2O + 2-Acyl-sn-glycero-3-phosphoethanolamine tetradec-7-enoyl => H+ + Glycerophosphoethanolamine + tetradecenoate  (cytosol)

316. Lysophospholipase L2 (2-acylglycerophosphoethanolamine, n-C16:0) (rxn08841), EC 3.1.1.5
   H2O + 2-Acyl-sn-glycero-3-phosphoethanolamine (n-C16:0) => H+ + Palmitate + Glycerophosphoethanolamine  (cytosol)

317. Lysophospholipase L2 (2-acylglycerophosphoethanolamine, n-C16:1) (rxn08842), EC 3.1.1.5
   H2O + 2-Acyl-sn-glycero-3-phosphoethanolamine hexadec-9-enoyl => H+ + Glycerophosphoethanolamine + hexadecenoate  (cytosol)

318. Lysophospholipase L2 (2-acylglycerophosphoethanolamine, n-C18:0) (rxn08843), EC 3.1.1.5
   H2O + 2-Acyl-sn-glycero-3-phosphoethanolamine (n-C18:0) => H+ + Glycerophosphoethanolamine + ocdca  (cytosol)

319. Lysophospholipase L2 (2-acylglycerophosphoethanolamine, n-C18:1) (rxn08844), EC 3.1.1.5
   H2O + 2-Acyl-sn-glycero-3-phosphoethanolamine octadec-11-enoyl => H+ + Glycerophosphoethanolamine + octadecenoate  (cytosol)

320. Lysophospholipase L2 (2-acylglycerophosphoglycerol, n-C12:0) (rxn08845), EC 3.1.1.5
   H2O + 2-Acyl-sn-glycero-3-phosphoglycerol dodecanoyl => H+ + ddca + Glycerophosphoglycerol  (cytosol)

321. Lysophospholipase L2 (2-acylglycerophosphoglycerol, n-C14:0) (rxn08846), EC 3.1.1.5
   H2O + 2-Acyl-sn-glycero-3-phosphoglycerol tetradecanoyl => H+ + Glycerophosphoglycerol + Myristic acid  (cytosol)

322. Lysophospholipase L2 (2-acylglycerophosphoglycerol, n-C14:1) (rxn08847), EC 3.1.1.5
   H2O + 2-Acyl-sn-glycero-3-phosphoglycerol tetradec-7-enoyl => H+ + Glycerophosphoglycerol + tetradecenoate  (cytosol)

323. Lysophospholipase L2 (2-acylglycerophosphoglycerol, n-C16:0) (rxn08848), EC 3.1.1.5
   H2O + 2-Acyl-sn-glycero-3-phosphoglycerol hexadecanoyl => H+ + Palmitate + Glycerophosphoglycerol  (cytosol)

324. Lysophospholipase L2 (2-acylglycerophosphoglycerol, n-C16:1) (rxn08849), EC 3.1.1.5
   H2O + 2-Acyl-sn-glycero-3-phosphoglycerol hexadec-9-enoyl => H+ + Glycerophosphoglycerol + hexadecenoate  (cytosol)

325. Lysophospholipase L2 (2-acylglycerophosphoglycerol, n-C18:0) (rxn08850), EC 3.1.1.5
   H2O + 2-Acyl-sn-glycero-3-phosphoglycerol octadecanoyl => H+ + ocdca + Glycerophosphoglycerol  (cytosol)

326. Lysophospholipase L2 (2-acylglycerophosphoglycerol, n-C18:1) (rxn08851), EC 3.1.1.5
   H2O + 2-Acyl-sn-glycero-3-phosphoglycerol octadec-11-enoyl => H+ + Glycerophosphoglycerol + octadecenoate  (cytosol)

327. Lysyl-tRNA synthetase (rxn08857), EC 6.1.1.6
   ATP + L-Lysine + H+ + tRNA(Lys) => PPi + AMP + L-Lysine-tRNA (Lys)  (cytosol)

328. murein L,D-carboxypeptidase (murein5px4p) (periplasm) (rxn08926), EC 3.4.17.13
   H2O + two disacharide linked murein units, pentapeptide crosslinked tetrapeptide (A2pm->D-ala) (middle of chain) <=> Ala-Ala + two disacharide linked murein units, tripeptide crosslinked tetrapeptide (A2pm->D-ala) (middle of chain)  (cytosol)

329. murein L,D-carboxypeptidase (murein5p5p) (periplasm) (rxn08928), EC 3.4.17.13
   H2O + two linked disacharide pentapeptide murein units (uncrosslinked, middle of chain) <=> Ala-Ala + two linked disacharide pentapeptide and tripeptide murein units (uncrosslinked, middle of chain)  (cytosol)

330. murein L,D-carboxypeptidase (murein5px3p) (periplasm) (rxn08930), EC 3.4.17.13
   H2O + two disacharide linked murein units, pentapeptide corsslinked tripeptide (A2pm->A2pm) (middle of chain) <=> Ala-Ala + two disacharide linked murein units, tripeptide crosslinked tripeptide (A2pm->A2pm) (middle of chain)  (cytosol)

331. 5'-nucleotidase (dIMP) (rxn09010), EC 3.1.3.5
   H2O + dIMP => Phosphate + H+ + Deoxyinosine  (cytosol)

332. nucleoside-triphosphatase (dITP) (rxn09011), EC 3.6.1.15
   H2O + dITP => Phosphate + H+ + dIDP  (cytosol)

333. nucleoside-triphosphatase (XTP) (rxn09012), EC 3.6.1.15
   H2O + XTP => Phosphate + H+ + XDP  (cytosol)

334. polyphosphate kinase (rxn09176), EC 2.7.4.1
   ATP + Phosphate + H+ <=> ADP + PPi  (cytosol)

335. UDP-N-acetyl-D-glucosamine pyrophosphohydrolase (periplasm) (rxn09341), EC 3.6.1.45
   H2O + UDP-N-acetylglucosamine => UMP + N-Acetyl-D-glucosamine1-phosphate  (cytosol)

336. UDPgalactose pyrophosphohydrolase (rxn09348), EC 3.6.1.45
   H2O + UDP-galactose => UMP + D-Galactose 1-phosphate  (cytosol)

337. UDP-D-glucuronate pyrophosphohydrolase (periplasm) (rxn09355), EC 3.6.1.45
   H2O + UDPglucuronate => UMP + D-Glucuronate 1-phosphate  (cytosol)

338. L-sorbitol dehydrogenase (L-sorbose-producing) (rxn09395), EC 1.1.1.14
   NADH + H+ + L-Sorbose => NAD + D-Gulitol  (cytosol)

339. 1,4-alpha-glucan branching enzyme (rxn09399), EC 2.4.1.18
   Amylose <=> Glycogen  (cytosol)

340. cpd00155 phosphorylase (rxn05740), EC 2.4.1.1
   Phosphate + H+ + Glycogen <=> Glucose-1-phosphate + glycogen(n-1)  (cytosol)

341. glycogen phosphorylase (rxn10363), EC 2.4.1.1
   Phosphate + H+ + branching glycogen <=> Glucose-1-phosphate + glycogen(n-1)branch  (cytosol)

342. glycogen synthase (ADPGlc) (rxn08615), EC 2.4.1.21
   ADPglucose + glycogen(n-1) <=> ADP + Glycogen  (cytosol)

343. 1,4-alpha-glucan branching enzyme (glycogen -> bglycogen) (rxn08605), EC 2.4.1.18
   Glycogen <=> branching glycogen  (cytosol)

344. glycogen synthase (UDPGlc) (rxn09398), EC 2.4.1.11
   UDP-glucose + glycogen(n-1) <=> UDP + Glycogen  (cytosol)

345. methyisocitrate lyase, mitochondrial (rxn09402), EC 4.1.3.30
   2-Methylcitrate => Pyruvate + Succinate  (cytosol)

346. glutamate-5-semialdehyde dehydrogenase (rxn09412), EC 1.2.1.41
   NADH + L-Glutamyl 5-phosphate <=> NAD + Phosphate + L-Glutamate5-semialdehyde  (cytosol)

347. fatty-acid--CoA ligase (n-C26:0), peroxisomal (rxn09445), EC 6.2.1.3
   ATP + CoA + H+ + hexacosanoate => PPi + AMP + Hexacosanoyl-CoA  (cytosol)

348. fatty-acid--CoA ligase (n-C24:0), peroxisomal (rxn09446), EC 6.2.1.3
   ATP + CoA + H+ + tetracosanoate => PPi + AMP + Lignoceroyl-CoA  (cytosol)

349. fatty-acid--CoA ligase (octadecynoate) (rxn09447), EC 6.2.1.3
   ATP + CoA + H+ + octadecynoate => PPi + AMP + Octadecynoyl-CoA  (cytosol)

350. 3-hydroxyacyl-CoA dehydratase (3-hydroxyhexacosyl-CoA), peroxisomal (rxn09473), EC 4.2.1.17
   H2O + trans-Hexacos-2-enoyl-CoA <=> (S)-3-Hydroxyhexacosyl-CoA  (cytosol)

351. nucleoside-triphosphatase (dGTP) (rxn09516), EC 3.6.1.15
   H2O + dGTP => Phosphate + H+ + dGDP  (cytosol)

352. 4-amino-5-hydroxymethyl-2-methylpyrimidine synthetase (rxn09633)
   AIR => Phosphate + Glycolaldehyde + Toxopyrimidine  (cytosol)

353. dihydroxy-acid dehydratase (2,3-dihydroxy-3-methylpentanoate) (rxn09889), EC 4.2.1.9
   2,3-Dihydroxy-3-methylvalerate => H2O + (R)-2-Oxo-3-methylpentanoate  (cytosol)

354. alpha-amylase (rxn09952), EC 3.2.1.1
   Starch <=> Dextrin  (cytosol)

355. alpha-N-arabinofuranosidase (rxn09988), EC 3.2.1.55
   2 H2O + Arabinan <=> 3 L-Arabinose  (cytosol)

356. xylan 1,4-beta-xylosidase (rxn09995), EC 3.2.1.37
   H2O + 1,4-beta-D-Xylan <=> Xylose  (cytosol)

357. fatty-acid--CoA ligase (Iso-C16:1) (rxn10019), EC 6.2.1.3
   ATP + CoA + Fatty acid (Iso-C16:1) => PPi + AMP + Iso-C16:1 CoA  (cytosol)

358. fatty-acid--CoA ligase (anteiso-C17:1) (rxn10020), EC 6.2.1.3
   ATP + CoA + Fatty acid (Anteiso-C17:1) => PPi + AMP + Anteiso-C17:1 CoA  (cytosol)

359. fatty-acid--CoA ligase (Iso-C17:1) (rxn10021), EC 6.2.1.3
   ATP + CoA + Fatty acid (Iso-C17:1) => PPi + AMP + Iso-C17:1 CoA  (cytosol)

360. dCMP deaminase (CMP) (rxn10054), EC 3.5.4.12
   H2O + CMP + H+ => NH3 + UMP  (cytosol)

361. NAD kinase (GTP) (rxn10056), EC 2.7.1.23
   NAD + GTP => NADP + GDP  (cytosol)

362. NAD kinase (dGTP) (rxn10058), EC 2.7.1.23
   NAD + dGTP => NADP + dGDP  (cytosol)

363. NAD kinase (dTTP) (rxn10060), EC 2.7.1.23
   NAD + TTP => NADP + dTDP  (cytosol)

364. 2,3-diketo-5-methylthio-1-phosphopentane degradation reaction (rxn10075)
   3 H2O + 2,3-diketo5-methylthio-1-phosphopentane => Phosphate + Formate + 7 H+ + 4-methylthio 2-oxobutyrate  (cytosol)

365. cob(I)alamin adenosyltransferase (rxn10091), EC 2.5.1.17
   H2O + ATP + Cbl <=> Phosphate + PPi + Calomide  (cytosol)

366. CDP-glycerol:poly(glycerophosphate) glycerophosphotransferase (rxn10192), EC 2.7.8.12
   45 CDPglycerol + N-Acetyl-beta-D-mannosaminyl-1,4-N-acetyl-D- glucosaminyldiphosphoundecaprenol => 45 CMP + Prenol-45n teichoic acid  (cytosol)

367. isoheptadecanoyl-Diacylglycerol kinase (rxn10253), EC 2.7.1.107
   ATP + 1,2-Diisoheptadecanoyl-sn-glycerol => ADP + 1,2-diisoheptadecanoyl-sn-glycerol 3-phosphate  (cytosol)

368. anteisoheptadecanoyl-Diacylglycerol kinase (rxn10254), EC 2.7.1.107
   ATP + 1,2-Dianteisoheptadecanoyl-sn-glycerol => ADP + 1,2-dianteisoheptadecanoyl-sn-glycerol 3-phosphate  (cytosol)

369. isotetradecanoyl-Diacylglycerol kinase (rxn10255), EC 2.7.1.107
   ATP + 1,2-Diisotetradecanoyl-sn-glycerol => ADP + 1,2-diisotetradecanoyl-sn-glycerol 3-phosphate  (cytosol)

370. isopentadecanoyl-Diacylglycerol kinase (rxn10256), EC 2.7.1.107
   ATP + 1,2-Diisopentadecanoyl-sn-glycerol => ADP + 1,2-diisopentadecanoyl-sn-glycerol 3-phosphate  (cytosol)

371. anteisopentadecanoyl-Diacylglycerol kinase (rxn10257), EC 2.7.1.107
   ATP + 1,2-Dianteisopentadecanoyl-sn-glycerol => ADP + 1,2-dianteisopentadecanoyl-sn-glycerol 3-phosphate  (cytosol)

372. isohexadecanoyl-Diacylglycerol kinase (rxn10258), EC 2.7.1.107
   ATP + 1,2-Diisohexadecanoyl-sn-glycerol => ADP + 1,2-diisohexadecanoyl-sn-glycerol 3-phosphate  (cytosol)

373. palmitoyl-lipoteichoic acid synthesis (n=24), linked, unsubstituted (rxn10289), EC 2.7.8.12
   24 CDPglycerol + Diglucosyl-1,2 dipalmitoylglycerol => 24 CMP + Palmitoyllipoteichoic acid (n=24), linked, unsubstituted  (cytosol)

374. myristoyl-lipoteichoic acid synthesis (n=24), linked, unsubstituted (rxn10290), EC 2.7.8.12
   24 CDPglycerol + Diglucosyl-1,2 dimyristoylglycerol => 24 CMP + Myristoyllipoteichoic acid (n=24), linked, unsubstituted  (cytosol)

375. stearoyl-lipoteichoic acid synthesis (n=24), linked, unsubstituted (rxn10291), EC 2.7.8.12
   24 CDPglycerol + Diglucosyl-1,2 distearoylglycerol => 24 CMP + Stearoyllipoteichoic acid (n=24), linked, unsubstituted  (cytosol)

376. isoheptadecanoyl-lipoteichoic acid synthesis (n=24), linked, unsubstituted (rxn10292), EC 2.7.8.12
   24 CDPglycerol + Diglucosyl-1,2 diisoheptadecanoylglycerol => 24 CMP + Isoheptadecanoyllipoteichoic acid (n=24), linked, unsubstituted  (cytosol)

377. anteisoheptadecanoyl-lipoteichoic acid synthesis (n=24), linked, unsubstituted (rxn10293), EC 2.7.8.12
   24 CDPglycerol + Diglucosyl-1,2 dianteisoheptadecanoylglycerol => 24 CMP + Anteisoheptadecanoyllipoteichoic acid (n=24), linked, unsubstituted  (cytosol)

378. isotetradecanoyl-lipoteichoic acid synthesis (n=24), linked, unsubstituted (rxn10294), EC 2.7.8.12
   24 CDPglycerol + Diglucosyl-1,2 diisotetradecanoylglycerol => 24 CMP + Isotetradecanoyllipoteichoic acid (n=24), linked, unsubstituted  (cytosol)

379. isopentadecanoyl-lipoteichoic acid synthesis (n=24), linked, unsubstituted (rxn10295), EC 2.7.8.12
   24 CDPglycerol + Diglucosyl-1,2 diisopentadecanoylglycerol => 24 CMP + Isopentadecanoyllipoteichoic acid (n=24), linked, unsubstituted  (cytosol)

380. anteisopentadecanoyl-lipoteichoic acid synthesis (n=24), linked, unsubstituted (rxn10296), EC 2.7.8.12
   24 CDPglycerol + Diglucosyl-1,2 dianteisopentadecanoylglycerol => 24 CMP + Anteisopentadecanoyllipoteichoic acid (n=24), linked, unsubstituted  (cytosol)

381. isohexadecanoyl-lipoteichoic acid synthesis (n=24), linked, unsubstituted (rxn10297), EC 2.7.8.12
   24 CDPglycerol + Diglucosyl-1,2 diisohexadecanoylglycerol => 24 CMP + Isohexadecanoyllipoteichoic acid (n=24), linked, unsubstituted  (cytosol)

382. fatty-acid--CoA ligase (Iso-C14:0) (rxn10404), EC 6.2.1.3
   ATP + CoA + H+ + fa1 => PPi + AMP + Iso-C14:0 CoA  (cytosol)

383. fatty-acid--CoA ligase (anteiso-C15:0) (rxn10405), EC 6.2.1.3
   ATP + CoA + H+ + fa4 => PPi + AMP + Anteiso-C15:0 CoA  (cytosol)

384. fatty-acid--CoA ligase (Iso-C15:0) (rxn10406), EC 6.2.1.3
   ATP + CoA + H+ + fa3 => PPi + AMP + Iso-C15:0 CoA  (cytosol)

385. fatty-acid--CoA ligase (Iso-C16:0) (rxn10407), EC 6.2.1.3
   ATP + CoA + H+ + fa6 => PPi + AMP + Iso-C16:0 CoA  (cytosol)

386. fatty-acid--CoA ligase (anteiso-C17:0) (rxn10408), EC 6.2.1.3
   ATP + CoA + H+ + fa12 => PPi + AMP + Anteiso-C17:0 CoA  (cytosol)

387. fatty-acid--CoA ligase (Iso-C17:0) (rxn10409), EC 6.2.1.3
   ATP + CoA + H+ + fa11 => PPi + AMP + Iso-C17:0 CoA  (cytosol)

388. S-Adenosyl-L-methionine:tRNA (guanine-N1-)-methyltransferase (rxn11548), EC 2.1.1.31
   S-Adenosyl-L-methionine + tRNA guanine => S-Adenosyl-homocysteine + H+ + tRNA containing N1-methylguanine  (cytosol)

389. S-Adenosyl-L-methionine:tRNA (guanine-N7-)-methyltransferase (rxn11550), EC 2.1.1.33
   S-Adenosyl-L-methionine + tRNA guanine => S-Adenosyl-homocysteine + tRNA containing N7-methylguanine  (cytosol)

390. rxn11599, EC 3.5.2.6
   H2O + Penicillin G => H+ + Benzylpenicilloic acid  (cytosol)

391. 4-(phosphonooxy)threonine:NAD oxidoreductase (rxn11663), EC 1.1.1.262
   NAD + 4-(Phosphonooxy)-threonine <=> NADH + CO2 + 3-Amino-2-oxopropyl phosphate  (cytosol)

392. D-threonine acetaldehyde-lyase (glycine-forming) (rxn11729), EC 4.1.2.42
   D-Threonine => Glycine + Acetaldehyde  (cytosol)

393. rxn11730, EC 4.1.2.42
   D-Allothreonine => Glycine + Acetaldehyde  (cytosol)

394. ferrochelatase (rxn12218)
   Fe2+ + Protoporphyrin <=> Heme + 2 H+  (cytosol)

395. adenine phosphoribosyltransferase (rxn12778), EC 2.4.2.7
   PPi + AICAR <=> PRPP + C04051  (cytosol)

396. 3-Hydroxybutyryl-CoA-hydratase (rxn13420)
   H2O + Crotonyl-CoA <=> 3-Hydroxybutyryl-CoA  (cytosol)

397. 3-Hydroxybutyryl-CoA-reductase (rxn13421)
   NAD + 3-Hydroxybutyryl-CoA <=> NADH + H+ + Acetoacetyl-CoA  (cytosol)

398. ferredoxin-NADP reductase (rxn13705), EC 1.18.1.2
   NADP + H+ + ferrodoxin (reduced form 4:2) <=> NADPH + ferrodoxin (oxidized form 4:2)  (cytosol)

399. L-Lactate dehydrogenase (menaquinone-7) (rxn13719), EC 1.1.2.3
   L-Lactate + Menaquinone 7 => Pyruvate + mql7  (cytosol)

400. L-Lactate dehydrogenase (methylmenaquinone-7) (rxn13720), EC 1.1.2.3
   L-Lactate + methylmenaquinone 7 => Pyruvate + methymenaquinol 7  (cytosol)

401. proline oxidase (rxn13741), EC 1.5.1.2
   L-Proline + Ubiquinone-8 => H+ + 1-Pyrroline-5-carboxylate + Ubiquinol-8  (cytosol)

402. Peptidoglycan subunit synthesis (rxn13936)
   2 Undecaprenyl-diphospho-N-acetylmuramoyl--N-acetylglucosamine-L-ala-D-glu-meso-2-6-diaminopimeloyl-D-ala-D-ala => 2 H+ + 2 Bactoprenyl diphosphate + two linked disacharide pentapeptide murein units (uncrosslinked, middle of chain)  (cytosol)

403. N-acyl-L-homoserine-lactone lactonohydrolase (rxn14399), EC 3.1.1.81
   H2O + N-Acyl-L-homoserine lactone <=> N-Acyl-L-homoserine  (cytosol)